Organism: Nibricoccus aquaticus. Proteins placed by automatic annotation (unreviewed entries).

Sub-pathway: AMP from IMP
Step 1 of 2: adenylosuccinate synthase (EC 6.3.4.4). Genes: purA (CMV30_16235, A0A290QGH7)
  IMP + L-aspartate + GTP = N(6)-(1,2-dicarboxyethyl)-AMP + GDP + phosphate + 2 H(+) [RHEA:15753]
Step 2 of 2: adenylosuccinate lyase (EC 4.3.2.2). Genes: CMV30_09510 (A0A290Q6P6)
  (2S)-2-[5-amino-1-(5-phospho-beta-D-ribosyl)imidazole-4-carboxamido]succinate = 5-amino-1-(5-phospho-beta-D-ribosyl)imidazole-4-carboxamide + fumarate [RHEA:23920]
  N(6)-(1,2-dicarboxyethyl)-AMP = fumarate + AMP [RHEA:16853]

Pathway: AMP biosynthesis via de novo pathway (purine metabolism) in Nibricoccus aquaticus.
